Organism: Hassallia byssoidea VB512170. Proteins placed by automatic annotation (unreviewed entries).

Sub-pathway: L-homocysteine from S-adenosyl-L-homocysteine
Step 1 of 1: adenosylhomocysteinase (EC 3.13.2.1). Genes: ahcY (PI95_013240, A0A846H8V0)
  S-adenosyl-L-homocysteine + H2O = L-homocysteine + adenosine [RHEA:21708]

Pathway: L-homocysteine biosynthesis (amino-acid biosynthesis) in Hassallia byssoidea VB512170.
